Organism: Physcomitrium patens
Source: MapMan bin assignment (PLAZA 5.0)

Transporter (4):
LOC112291180, LOC112276099, LOC112287491, LOC112276308

Regulatory protein (2):
LOC112288993, LOC112285072

MapMan bin: Phytohormone action > auxin > transport > polar auxin transport
Identifier: 11.2.4.1
Parent bin: Phytohormone action > auxin > transport
Child terms with annotated genes: Phytohormone action > auxin > transport > polar auxin transport > auxin transporter (PIN) (4); Phytohormone action > auxin > transport > polar auxin transport > regulatory protein (BIG) (2)
